Purine metabolism - Gloeobacter morelensis
KEGG pathway gml00230
Organism: Gloeobacter morelensis (Prokaryotes > Bacteria > Cyanobacteriota > Gloeobacter)
Genes are placed on KEGG's reference pathway by orthology. The organism may not use every step.
Class: Metabolism > Nucleotide metabolism

[De novo purine biosynthesis, PRPP + glutamine => IMP (module M00048, complete in this genome)]
Step 1: 5-Phospho-alpha-D-ribose 1-diphosphate + L-Glutamine => 5-Phosphoribosylamine. 5-Phosphoribosylamine + Diphosphate + L-Glutamate <=> L-Glutamine + 5-Phospho-alpha-D-ribose 1-diphosphate + H2O (R01072, EC 2.4.2.14). Catalysed by amidophosphoribosyltransferase: ISF26_18805.
Step 2: 5-Phosphoribosylamine => 5'-Phosphoribosylglycinamide. ATP + 5-Phosphoribosylamine + Glycine <=> ADP + Orthophosphate + 5'-Phosphoribosylglycinamide (R04144, EC 6.3.4.13). Catalysed by phosphoribosylamine---glycine ligase: purD (ISF26_03390).
Step 3: 5'-Phosphoribosylglycinamide => 5'-Phosphoribosyl-N-formylglycinamide. 10-Formyltetrahydrofolate + 5'-Phosphoribosylglycinamide <=> Tetrahydrofolate + 5'-Phosphoribosyl-N-formylglycinamide (R04325, EC 2.1.2.2). Catalysed by phosphoribosylglycinamide formyltransferase 1: ISF26_16755.
Step 4: 5'-Phosphoribosyl-N-formylglycinamide => 2-(Formamido)-N1-(5'-phosphoribosyl)acetamidine. ATP + 5'-Phosphoribosyl-N-formylglycinamide + L-Glutamine + H2O <=> ADP + Orthophosphate + 2-(Formamido)-N1-(5'-phosphoribosyl)acetamidine + L-Glutamate (R04463, EC 6.3.5.3). Catalysed by phosphoribosylformylglycinamidine synthase subunit PurS: purS (ISF26_04115); phosphoribosylformylglycinamidine synthase subunit PurQ / glutaminase: purQ (ISF26_19485); phosphoribosylformylglycinamidine synthase subunit PurL: purL (ISF26_18810).
Step 5: 2-(Formamido)-N1-(5'-phosphoribosyl)acetamidine => Aminoimidazole ribotide. ATP + 2-(Formamido)-N1-(5'-phosphoribosyl)acetamidine <=> ADP + Orthophosphate + Aminoimidazole ribotide (R04208, EC 6.3.3.1). Catalysed by phosphoribosylformylglycinamidine cyclo-ligase: ISF26_15140.
Step 6: Aminoimidazole ribotide => 5-Carboxyamino-1-(5-phospho-D-ribosyl)imidazole. ATP + Aminoimidazole ribotide + HCO3- <=> ADP + Orthophosphate + 5-Carboxyamino-1-(5-phospho-D-ribosyl)imidazole (R07404, EC 6.3.4.18). Catalysed by 5-(carboxyamino)imidazole ribonucleotide synthase: ISF26_12885.
Step 7: 5-Carboxyamino-1-(5-phospho-D-ribosyl)imidazole <=> 1-(5-Phospho-D-ribosyl)-5-amino-4-imidazolecarboxylate (R07405, EC 5.4.99.18). Catalysed by 5-(carboxyamino)imidazole ribonucleotide mutase: purE (ISF26_12890).
Step 8: 1-(5-Phospho-D-ribosyl)-5-amino-4-imidazolecarboxylate <=> 1-(5'-Phosphoribosyl)-5-amino-4-(N-succinocarboxamide)-imidazole. ATP + 1-(5-Phospho-D-ribosyl)-5-amino-4-imidazolecarboxylate + L-Aspartate <=> ADP + Orthophosphate + 1-(5'-Phosphoribosyl)-5-amino-4-(N-succinocarboxamide)-imidazole (R04591, EC 6.3.2.6). Catalysed by phosphoribosylaminoimidazole-succinocarboxamide synthase: ISF26_00100.
Step 9: 1-(5'-Phosphoribosyl)-5-amino-4-(N-succinocarboxamide)-imidazole <=> 1-(5'-Phosphoribosyl)-5-amino-4-imidazolecarboxamide. 1-(5'-Phosphoribosyl)-5-amino-4-(N-succinocarboxamide)-imidazole <=> Fumarate + 1-(5'-Phosphoribosyl)-5-amino-4-imidazolecarboxamide (R04559, EC 4.3.2.2). Catalysed by adenylosuccinate lyase: ISF26_13555.
Step 10: 1-(5'-Phosphoribosyl)-5-amino-4-imidazolecarboxamide => 1-(5'-Phosphoribosyl)-5-formamido-4-imidazolecarboxamide. 10-Formyltetrahydrofolate + 1-(5'-Phosphoribosyl)-5-amino-4-imidazolecarboxamide <=> Tetrahydrofolate + 1-(5'-Phosphoribosyl)-5-formamido-4-imidazolecarboxamide (R04560, EC 2.1.2.3). Catalysed by phosphoribosylaminoimidazolecarboxamide formyltransferase / IMP cyclohydrolase: purH (ISF26_16570).
Step 11: 1-(5'-Phosphoribosyl)-5-formamido-4-imidazolecarboxamide <=> IMP. IMP + H2O <=> 1-(5'-Phosphoribosyl)-5-formamido-4-imidazolecarboxamide (R01127, EC 3.5.4.10). Catalysed by phosphoribosylaminoimidazolecarboxamide formyltransferase / IMP cyclohydrolase: purH.

[Guanine ribonucleotide biosynthesis, IMP => GDP,GTP (module M00050, complete in this genome)]
Step 1: IMP => Xanthosine 5'-phosphate. IMP + NAD+ + H2O <=> Xanthosine 5'-phosphate + NADH + H+ (R01130, EC 1.1.1.205). Catalysed by IMP dehydrogenase: ISF26_02065.
Step 2: Xanthosine 5'-phosphate => GMP. ATP + Xanthosine 5'-phosphate + Ammonia <=> AMP + Diphosphate + GMP (R01230, EC 6.3.5.2). Catalysed by GMP synthase (glutamine-hydrolysing): guaA (ISF26_18160). Alternatively: ATP + Xanthosine 5'-phosphate + L-Glutamine + H2O <=> AMP + Diphosphate + GMP + L-Glutamate (R01231, EC 6.3.5.2). Catalysed by GMP synthase (glutamine-hydrolysing): guaA.
Step 3: GMP <=> GDP. ATP + GMP <=> ADP + GDP (R00332, EC 2.7.4.8). Catalysed by guanylate kinase: gmk (ISF26_04270).
Step 4: GDP <=> GTP. ATP + GDP <=> ADP + GTP (R00330, EC 2.7.4.6). Catalysed by nucleoside-diphosphate kinase: ndk (ISF26_15075).

[Adenine ribonucleotide biosynthesis, IMP => ADP,ATP (module M00049, complete in this genome)]
Step 1: IMP => N6-(1,2-Dicarboxyethyl)-AMP. GTP + IMP + L-Aspartate <=> GDP + Orthophosphate + N6-(1,2-Dicarboxyethyl)-AMP (R01135, EC 6.3.4.4). Catalysed by adenylosuccinate synthase: ISF26_20725.
Step 2: N6-(1,2-Dicarboxyethyl)-AMP => AMP. N6-(1,2-Dicarboxyethyl)-AMP <=> Fumarate + AMP (R01083, EC 4.3.2.2). Catalysed by adenylosuccinate lyase: ISF26_13555.
Step 3: AMP <=> ADP. ATP + AMP <=> 2 ADP (R00127, EC 2.7.4.3). Catalysed by adenylate kinase: ISF26_16800.
Step 4: ADP <=> ATP. ATP + NDP <=> ADP + Nucleoside triphosphate (R00331, EC 2.7.4.6). Catalysed by nucleoside-diphosphate kinase: ndk.

[Deoxyribonucleotide biosynthesis, ADP/GDP/CDP/UDP => dATP/dGTP/dCTP/dUTP (module M00053, partly present)]
Step 1: ADP => dADP. dADP + Thioredoxin disulfide + H2O <=> Thioredoxin + ADP (R02017, EC 1.17.4.1). Catalysed by ribonucleoside-diphosphate reductase alpha chain: ISF26_03915.
Step 2: dADP <=> dATP. ATP + dADP <=> ADP + dATP (R01137, EC 2.7.4.6). Catalysed by nucleoside-diphosphate kinase: ndk.
Step 3: New starting compound: GDP => dGDP. dGDP + Thioredoxin disulfide + H2O <=> GDP + Thioredoxin (R02019, EC 1.17.4.1). Catalysed by ribonucleoside-diphosphate reductase alpha chain: ISF26_03915.
Step 4: dGDP <=> dGTP. ATP + dGDP <=> ADP + dGTP (R01857, EC 2.7.4.6). Catalysed by nucleoside-diphosphate kinase: ndk.
Step 5: New starting compound: CDP => dCDP. dCDP + Thioredoxin disulfide + H2O <=> Thioredoxin + CDP (R02024, EC 1.17.4.1). Catalysed by ribonucleoside-diphosphate reductase alpha chain: ISF26_03915.
Step 6: dCDP => dCTP. ATP + dCDP <=> ADP + dCTP (R02326, EC 2.7.4.6). Catalysed by nucleoside-diphosphate kinase: ndk.
Step 7: New starting compound: UDP => dUDP. dUDP + Thioredoxin disulfide + H2O <=> Thioredoxin + UDP (R02018, EC 1.17.4.1). Catalysed by ribonucleoside-diphosphate reductase alpha chain: ISF26_03915.
Step 8: dUDP => dUTP. ATP + dUDP <=> ADP + dUTP (R02331, EC 2.7.4.6). Catalysed by nucleoside-diphosphate kinase: ndk.

[Adenine ribonucleotide degradation, AMP => Urate (module M00958, partly present)]
Step 1: AMP => IMP. Reaction R00181. No gene is listed for this step.
Step 2: IMP => Inosine. IMP + H2O <=> Inosine + Orthophosphate (R01126, EC 3.1.3.5). Catalysed by 5'/3'-nucleotidase: surE (ISF26_04105); 5'-nucleotidase / UDP-sugar diphosphatase: ISF26_11795.
Step 3: From the substrate of step 1: AMP => Adenosine. AMP + H2O <=> Adenosine + Orthophosphate (R00183, EC 3.1.3.5). Catalysed by 5'/3'-nucleotidase: surE; 5'-nucleotidase / UDP-sugar diphosphatase: ISF26_11795.
Step 4: Adenosine => Inosine. Adenosine + H2O <=> Inosine + Ammonia (R01560, EC 3.5.4.4). Catalysed by adenosine deaminase: ISF26_07350; purine-nucleoside/S-methyl-5'-thioadenosine phosphorylase / adenosine deaminase: pgeF (ISF26_07170).
Step 5: Inosine <=> Hypoxanthine. Inosine + Orthophosphate <=> Hypoxanthine + alpha-D-Ribose 1-phosphate (R01863, EC 2.4.2.1). Catalysed by purine-nucleoside/S-methyl-5'-thioadenosine phosphorylase / adenosine deaminase: pgeF.
Step 6: Hypoxanthine => Xanthine. Reaction R01768 or R01769. No gene is listed for this step.
Step 7: Xanthine => Urate. Reaction R02103 or R02107. No gene is listed for this step.

[Guanine ribonucleotide degradation, GMP => Urate (module M00959, partly present)]
Step 1: GMP => Guanosine. GMP + H2O <=> Guanosine + Orthophosphate (R01227, EC 3.1.3.5). Catalysed by 5'/3'-nucleotidase: surE; 5'-nucleotidase / UDP-sugar diphosphatase: ISF26_11795.
Step 2: Guanosine <=> Guanine. Guanosine + Orthophosphate <=> Guanine + alpha-D-Ribose 1-phosphate (R02147, EC 2.4.2.1). Catalysed by purine-nucleoside/S-methyl-5'-thioadenosine phosphorylase / adenosine deaminase: pgeF.
Step 3: Guanine => Xanthine. Reaction R01676. No gene is listed for this step.
Step 4: Xanthine => Urate. Reaction R02103 or R02107. No gene is listed for this step.

[Further reactions]
  D-Ribose 5-phosphate => 5-Phospho-alpha-D-ribose 1-diphosphate. ATP + D-Ribose 5-phosphate <=> AMP + 5-Phospho-alpha-D-ribose 1-diphosphate (R01049, EC 2.7.6.1). Catalysed by ribose-phosphate pyrophosphokinase: ISF26_13585.
  1-(5'-Phosphoribosyl)-5-amino-4-imidazolecarboxamide <=> 5-Amino-4-imidazolecarboxyamide. 1-(5'-Phosphoribosyl)-5-amino-4-imidazolecarboxamide + Diphosphate <=> 5-Amino-4-imidazolecarboxyamide + 5-Phospho-alpha-D-ribose 1-diphosphate (R04378, EC 2.4.2.7). Catalysed by adenine phosphoribosyltransferase: ISF26_01550.
  Hypoxanthine => IMP. IMP + Diphosphate <=> Hypoxanthine + 5-Phospho-alpha-D-ribose 1-diphosphate (R01132, EC 2.4.2.8). Catalysed by hypoxanthine phosphoribosyltransferase: hpt (ISF26_03340).
  dAMP <=> dADP. ATP + dAMP <=> ADP + dADP (R01547, EC 2.7.4.3). Catalysed by adenylate kinase: ISF26_16800.
  dAMP <=> Deoxyadenosine. dAMP + H2O <=> Deoxyadenosine + Orthophosphate (R02088, EC 3.1.3.5). Catalysed by 5'/3'-nucleotidase: surE; 5'-nucleotidase / UDP-sugar diphosphatase: ISF26_11795.
  Deoxyadenosine => Deoxyinosine. Deoxyadenosine + H2O <=> Deoxyinosine + Ammonia (R02556, EC 3.5.4.4). Catalysed by adenosine deaminase: ISF26_07350.
  AMP <=> Adenine. AMP + Diphosphate <=> Adenine + 5-Phospho-alpha-D-ribose 1-diphosphate (R00190, EC 2.4.2.7). Catalysed by adenine phosphoribosyltransferase: ISF26_01550.
  Adenosine <=> Adenine. Adenosine + Orthophosphate <=> Adenine + alpha-D-Ribose 1-phosphate (R01561, EC 2.4.2.1). Catalysed by purine-nucleoside/S-methyl-5'-thioadenosine phosphorylase / adenosine deaminase: pgeF.
  Xanthine => Xanthosine 5'-phosphate. Xanthosine 5'-phosphate + Diphosphate <=> Xanthine + 5-Phospho-alpha-D-ribose 1-diphosphate (R02142, EC 2.4.2.8). Catalysed by hypoxanthine phosphoribosyltransferase: hpt.
  Xanthosine 5'-phosphate => Xanthosine. Xanthosine 5'-phosphate + H2O <=> Xanthosine + Orthophosphate (R02719, EC 3.1.3.5). Catalysed by 5'/3'-nucleotidase: surE; 5'-nucleotidase / UDP-sugar diphosphatase: ISF26_11795.
  ATP => 3',5'-Cyclic AMP. ATP <=> 3',5'-Cyclic AMP + Diphosphate (R00089, EC 4.6.1.1). Catalysed by adenylate cyclase, class 2: ISF26_18495.
  Guanine => GMP. GMP + Diphosphate <=> Guanine + 5-Phospho-alpha-D-ribose 1-diphosphate (R01229, EC 2.4.2.8). Catalysed by hypoxanthine phosphoribosyltransferase: hpt.
  dGTP => dGMP. dGTP + H2O <=> dGMP + Diphosphate (R01855, EC 3.6.1.-). Catalysed by XTP/dITP diphosphohydrolase: rdgB (ISF26_16430).
  dGMP <=> Deoxyguanosine. dGMP + H2O <=> Deoxyguanosine + Orthophosphate (R01968, EC 3.1.3.5). Catalysed by 5'/3'-nucleotidase: surE; 5'-nucleotidase / UDP-sugar diphosphatase: ISF26_11795.
  dGMP <=> dGDP. ATP + dGMP <=> ADP + dGDP (R02090, EC 2.7.4.8). Catalysed by guanylate kinase: gmk.
  N6-Succino-2-amino-2'-deoxyadenylate => dZMP. N6-Succino-2-amino-2'-deoxyadenylate <=> dZMP + Fumarate (R12851, EC 4.3.2.2). Catalysed by adenylosuccinate lyase: ISF26_13555.
  dZMP => dZDP. dZMP + ATP <=> dZDP + ADP (R12852, EC 2.7.4.8). Catalysed by guanylate kinase: gmk.
  dZDP => dZTP. dZDP + ATP <=> dZTP + ADP (R12853, EC 2.7.4.6). Catalysed by nucleoside-diphosphate kinase: ndk.
  GTP => Guanosine 3'-diphosphate 5'-triphosphate. ATP + GTP <=> AMP + Guanosine 3'-diphosphate 5'-triphosphate (R00429, EC 2.7.6.5). Catalysed by GTP diphosphokinase / guanosine-3',5'-bis(diphosphate) 3'-diphosphatase: ISF26_01545.
  Guanosine 3'-diphosphate 5'-triphosphate <=> Guanosine 3',5'-bis(diphosphate). Guanosine 3'-diphosphate 5'-triphosphate + H2O <=> Guanosine 3',5'-bis(diphosphate) + Orthophosphate (R03409, EC 3.6.1.11, 3.6.1.40). Catalysed by exopolyphosphatase / guanosine-5'-triphosphate,3'-diphosphate pyrophosphatase: ISF26_05650.
  Guanosine 3',5'-bis(diphosphate) <=> GDP. Guanosine 3',5'-bis(diphosphate) + H2O <=> GDP + Diphosphate (R00336, EC 3.1.7.2). Catalysed by GTP diphosphokinase / guanosine-3',5'-bis(diphosphate) 3'-diphosphatase: ISF26_01545.
  GTP => 3',5'-Cyclic GMP. GTP <=> 3',5'-Cyclic GMP + Diphosphate (R00434, EC 4.6.1.1). Catalysed by adenylate cyclase, class 2: ISF26_18495.
  IDP <=> ITP. ATP + IDP <=> ADP + ITP (R00722, EC 2.7.4.6). Catalysed by nucleoside-diphosphate kinase: ndk.
  ITP => IMP. ITP + H2O <=> IMP + Diphosphate (R00720, EC 3.6.1.66). Catalysed by XTP/dITP diphosphohydrolase: rdgB.
  ADP-ribose => D-Ribose 5-phosphate. ADP-ribose + H2O <=> AMP + D-Ribose 5-phosphate (R01054, EC 3.6.1.13, 3.6.1.-). Catalysed by ADP-ribose diphosphatase: ISF26_10765, ISF26_20640.
  alpha-D-Ribose 1-phosphate <=> D-Ribose 5-phosphate (R01057, EC 5.4.2.2). Catalysed by phosphoglucomutase: ISF26_08835.
  XTP => Xanthosine 5'-phosphate. XTP + H2O <=> Xanthosine 5'-phosphate + Diphosphate (R02720, EC 3.6.1.66). Catalysed by XTP/dITP diphosphohydrolase: rdgB.
  dIDP <=> dITP. ATP + dIDP <=> ADP + dITP (R03530, EC 2.7.4.6). Catalysed by nucleoside-diphosphate kinase: ndk.
  dITP => 2'-Deoxyinosine 5'-phosphate. dITP + H2O <=> 2'-Deoxyinosine 5'-phosphate + Diphosphate (R03531, EC 3.6.1.66). Catalysed by XTP/dITP diphosphohydrolase: rdgB.
  3'-AMP => Adenosine. 3'-AMP + H2O <=> Adenosine + Orthophosphate (R01562, EC 3.1.3.6). Catalysed by 5'/3'-nucleotidase: surE.
  Guanosine 3'-phosphate => Guanosine. Guanosine 3'-phosphate + H2O <=> Guanosine + Orthophosphate (R02148, EC 3.1.3.6). Catalysed by 5'/3'-nucleotidase: surE.
  Sulfate => Adenylyl sulfate. ATP + Sulfate <=> Diphosphate + Adenylyl sulfate (R00529, EC 2.7.7.4). Catalysed by sulfate adenylyltransferase: sat (ISF26_10770).
  Adenylyl sulfate => 3'-Phosphoadenylyl sulfate. ATP + Adenylyl sulfate <=> ADP + 3'-Phosphoadenylyl sulfate (R00509, EC 2.7.1.25). Catalysed by adenylylsulfate kinase: cysC (ISF26_05660).

[Modules complete in this genome]
  De novo purine biosynthesis, PRPP + glutamine => IMP (M00048)
  Adenine ribonucleotide biosynthesis, IMP => ADP,ATP (M00049)
  Guanine ribonucleotide biosynthesis, IMP => GDP,GTP (M00050)
  PRPP biosynthesis, ribose-5P => PRPP (M00005)
